Selenocompound metabolism - Nocardioides euryhalodurans
KEGG pathway noy00450
Organism: Nocardioides euryhalodurans (Prokaryotes > Bacteria > Actinomycetota > Nocardioides)
The steps and any description are KEGG's general ones. This genome's genes are matched to them by orthology.
Class: Metabolism > Metabolism of other amino acids

## Reactions
L-Selenocysteine => L-Alanine + Hydrogen selenide. L-Selenocysteine + Reduced acceptor <=> Hydrogen selenide + L-Alanine + Acceptor (R03599, EC 4.4.1.16). Catalysed by cysteine desulfurase / selenocysteine lyase: EXE57_01365.
Selenate => Adenylyl selenate. ATP + Selenate <=> Diphosphate + Adenylyl selenate (R04929, EC 2.7.7.4). Catalysed by sulfate adenylyltransferase subunit 1: cysN (EXE57_14800); sulfate adenylyltransferase subunit 2: cysD (EXE57_14805); sulfate adenylyltransferase: cysC (EXE57_14825).
L-Selenocysteine => L-Selenocystathionine. O-Phosphorylhomoserine + L-Selenocysteine <=> L-Selenocystathionine + Orthophosphate (R04944, EC 2.5.1.48). Catalysed by cystathionine gamma-synthase: EXE57_16000, EXE57_18440.
L-Selenocystathionine => Selenohomocysteine. L-Selenocystathionine + H2O <=> Selenohomocysteine + Ammonia + Pyruvate (R04941, EC 4.4.1.13). Catalysed by cysteine-S-conjugate beta-lyase: EXE57_12660.
Selenohomocysteine => L-Selenomethionine. Selenohomocysteine + 5-Methyltetrahydropteroyltri-L-glutamate <=> L-Selenomethionine + Tetrahydropteroyltri-L-glutamate (R09365, EC 2.1.1.13). Catalysed by 5-methyltetrahydrofolate--homocysteine methyltransferase: metH (EXE57_01810).
L-Selenomethionine => Methaneselenol. L-Selenomethionine + H2O <=> Methaneselenol + Ammonia + 2-Oxobutanoate (R04770, EC 4.4.1.11). Catalysed by methionine-gamma-lyase: EXE57_18965.
L-Selenomethionine => Selenomethionyl-tRNA(Met). ATP + L-Selenomethionine + tRNA(Met) <=> AMP + Diphosphate + Selenomethionyl-tRNA(Met) (R04773, EC 6.1.1.10). Catalysed by methionyl-tRNA synthetase: EXE57_17730.
L-Selenocysteine => L-Selenocystathionine. O-Succinyl-L-homoserine + L-Selenocysteine <=> L-Selenocystathionine + Succinate (R04946, EC 2.5.1.48). Catalysed by cystathionine gamma-synthase: EXE57_16000, EXE57_18440.
Selenite => Hydrogen selenide. Hydrogen selenide + 3 NADP+ + 3 H2O <=> Selenite + 3 NADPH + 5 H+ (R03596, EC 1.8.1.9). Catalysed by thioredoxin reductase (NADPH): trxB (EXE57_11965), EXE57_15750.
Methylselenic acid => Methaneselenol. 2 NADPH + 2 H+ + Methylselenic acid <=> 2 NADP+ + 2 H2O + Methaneselenol (R09372, EC 1.8.1.9). Catalysed by thioredoxin reductase (NADPH): trxB, EXE57_15750.
